Pathway: Vitamin B6 metabolism - Sporomusa sphaeroides
KEGG pathway ssph00750
Organism: Sporomusa sphaeroides (Prokaryotes > Bacteria > other Bacillota > Sporomusa)
Genes are placed on KEGG's reference pathway by orthology. The organism may not use every step.
Class: Metabolism > Metabolism of cofactors and vitamins

## Reactions
2-Oxo-3-hydroxy-4-phosphobutanoate <=> O-Phospho-4-hydroxy-L-threonine. O-Phospho-4-hydroxy-L-threonine + 2-Oxoglutarate <=> 2-Oxo-3-hydroxy-4-phosphobutanoate + L-Glutamate (R05085, EC 2.6.1.52). Catalysed by phosphoserine aminotransferase: serC (SPSPH_042200).
O-Phospho-4-hydroxy-L-threonine => 2-Amino-3-oxo-4-phosphonooxybutyrate. O-Phospho-4-hydroxy-L-threonine + NAD+ <=> 2-Amino-3-oxo-4-phosphonooxybutyrate + NADH + H+ (R05681, EC 1.1.1.262). Catalysed by 4-hydroxythreonine-4-phosphate dehydrogenase: pdxA2_2 (SPSPH_036350).
2-Amino-3-oxo-4-phosphonooxybutyrate => 3-Amino-2-oxopropyl phosphate. 2-Amino-3-oxo-4-phosphonooxybutyrate <=> 3-Amino-2-oxopropyl phosphate + CO2 (R07406, EC 1.1.1.262). Catalysed by 4-hydroxythreonine-4-phosphate dehydrogenase: pdxA2_2.
D-Ribose 5-phosphate + D-Glyceraldehyde 3-phosphate + L-Glutamine => Pyridoxal phosphate. D-Ribose 5-phosphate + D-Glyceraldehyde 3-phosphate + L-Glutamine <=> Pyridoxal phosphate + L-Glutamate + 3 H2O + Orthophosphate (R10089, EC 4.3.3.6). Catalysed by pyridoxal 5'-phosphate synthase pdxS subunit: pdxS (SPSPH_037170); pyridoxal 5'-phosphate synthase pdxT subunit: pdxT (SPSPH_037180).
O-Phospho-4-hydroxy-L-threonine => 4-Hydroxy-L-threonine. O-Phospho-4-hydroxy-L-threonine + H2O <=> 4-Hydroxy-L-threonine + Orthophosphate (R05086, EC 4.2.3.1). Catalysed by threonine synthase: thrC_1 (SPSPH_005340), thrC_2 (SPSPH_009690), thrC_3 (SPSPH_024650).
Pyridoxal => Pyridoxal phosphate. ATP + Pyridoxal <=> ADP + Pyridoxal phosphate (R00174, EC 2.7.1.35). Catalysed by pyridoxine kinase: pdxK (SPSPH_010970).
Pyridoxine => Pyridoxine phosphate. ATP + Pyridoxine <=> ADP + Pyridoxine phosphate (R01909, EC 2.7.1.35). Catalysed by pyridoxine kinase: pdxK.
Pyridoxamine => Pyridoxamine phosphate. ATP + Pyridoxamine <=> ADP + Pyridoxamine phosphate (R02493, EC 2.7.1.35). Catalysed by pyridoxine kinase: pdxK.

## Modules complete in this genome
Pyridoxal phosphate biosynthesis, R5P + glyceraldehyde-3P + glutamine => pyridoxal-P (M00916)
